Organism: Mus musculus (translated from human by orthology)

Regulation collected from pathway and interaction resources:
Tf (Serotransferrin) activates [this gene product] [CellPhoneDB, CellTalkDB, DIP, Fantom5, HINT, HPMR, HPRD, IntAct, KEGG, Lit-BM-17, Ramilowski2015, SPIKE, STRING, Wang, connectomeDB2020, iTALK; PMID 12210842, 16354665, 6268632, 6270680, 14691533, 16271884, 20404192, 21788477, 9546397, 11027676, 14980223, 29302006, 29950717, 17145710]
Prkca acts on [this gene product] [BEL-Large-Corpus, HPRD, NetworKIN, PhosphoNetworks, PhosphoSite, iPTMnet, phosphoELM; PMID 17570479, 3013873, 3119581, 86250833, 3129437, 15212693]
B2m (Beta-2-microglobulin) acts on [this gene product] [CellTalkDB, EMBRACE, Fantom5, HINT, SPIKE, STRING, iTALK; PMID 32196115, 10638746, 20133674, 17145710]
Ikbke (Inhibitor of nuclear factor kappa-B kinase subunit epsilon) acts on [this gene product] [PhosphoPoint, SPIKE; PMID 14743216, 17145710]
Ltf (Lactotransferrin) acts on [this gene product] [CellTalkDB, EMBRACE, Fantom5, STRING, iTALK; PMID 32196115]
Meltf (Melanotransferrin) acts on [this gene product] [CellTalkDB, Fantom5, STRING, iTALK; PMID 12688510]
Myc (Myc proto-oncogene protein) activates [this gene product] [SPIKE, Wang; PMID 10737792]
Sh3bp4 (SH3 domain-binding protein 4) inhibits [this gene product] [DOMINO, IntAct, Lit-BM-17, SIGNOR, Wang; PMID 16325581]
Src (Proto-oncogene tyrosine-protein kinase Src) acts on [this gene product] [PhosphoSite, RLIMS-P, iPTMnet; PMID 21859709]
Tnfsf13b (Tumor necrosis factor ligand superfamily member 13B) acts on [this gene product] [CellTalkDB; PMID 32103204]
Signalling regulators without a cited paper, each activates [this gene product]: Arnt, Csf3, Foxa2, Foxa3, Hif1a, Il10, Max [Wang]
Signalling regulators without a cited paper, each inhibits [this gene product]: Ifng [Wang]
Signalling regulators without a cited paper, each acts on [this gene product]: Prkcb, Prkcd, Prkce, Prkcg [HPRD, PhosphoSite, phosphoELM]
Hif1a (Hypoxia-inducible factor 1-alpha) induces transcription of [this gene product] [ARACNe-GTEx, ExTRI, GEREDB, KEGG, PAZAR, RegNetwork, TFactS, TFe, TRED, TRRUST, DoRothEA confidence A; PMID 10446187, 10446188, 10518614, 13679021, 16510596, 18519569, 23160040]
Myc (Myc proto-oncogene protein) induces transcription of [this gene product] [DoRothEA-A, ExTRI, GEREDB, HTRI, HTRIdb, RegNetwork, TFactS, TRED, TRRUST, DoRothEA confidence A; PMID 12695333, 14519204, 16466700, 20631077, 3302722]
Arnt (Aryl hydrocarbon receptor nuclear translocator) induces transcription of [this gene product] [GEREDB, HOCOMOCO, KEGG, PAZAR, DoRothEA confidence C; PMID 10446188, 10446187]
Ets1 (Protein C-ets-1) represses transcription of [this gene product] [ExTRI, NTNU.Curated, PAZAR, RegNetwork, TRED, DoRothEA confidence A; PMID 12439744, 12547252]
Sp3 (Transcription factor Sp3) induces transcription of [this gene product] [GEREDB, NTNU.Curated; PMID 17125792, 19437620]
Yy1 (Transcriptional repressor protein YY1) induces transcription of [this gene product] [ExTRI, GEREDB, NTNU.Curated, TRRUST, DoRothEA confidence D; PMID 17125792, 19437620]
Creb1 (Cyclic AMP-responsive element-binding protein 1) induces transcription of [this gene product] [RegNetwork, TFactS, TRED, DoRothEA confidence D; PMID 14973073]
Vhl (von Hippel-Lindau disease tumor suppressor) represses transcription of [this gene product] [TRRUST; PMID 15985433]
Transcription factors without a cited paper, each regulates transcription of [this gene product]: Atf1 [ReMap, RegNetwork, TRED, DoRothEA confidence B]; E2f4 [PAZAR, RegNetwork, TRED, DoRothEA confidence A]
Phosphorylation at Tyr20 by Src [PhosphoSite, RLIMS-P; PMID 21859709]
Phosphorylation at Ser24 by Prkca [BEL-Large-Corpus, HPRD, KEA, PhosphoNetworks, PhosphoSite, phosphoELM; PMID 17570479, 3013873, 3119581, 86250833, 15212693]; Prkcb [HPRD, PhosphoSite, phosphoELM]; Prkcg [HPRD, PhosphoSite, phosphoELM]; Prkcd [HPRD, PhosphoSite, phosphoELM]; Prkce [HPRD, PhosphoSite, phosphoELM]
Binding partners, no direction known: Acap1 [HPRD, InnateDB; PMID 15525538, 16256741]; Cd247 [HPRD, SPIKE; PMID 9448136, 16189514]; Cd4 [HPRD, SPIKE; PMID 14705953, 16189514]; Fth1 [DIP, HINT; PMID 20133674, 30850661]; Gabarap [HPRD, Lit-BM-17; PMID 11997026]; Hfe [BioGRID, CellPhoneDB, DIP, HINT, HPRD, InnateDB, IntAct, Lit-BM-17; PMID 11027676, 14691533, 20133674, 9546397, 10638746, 15965644, 19254567, 9465039, 20618438]; Ranbp9 [HPRD, SPIKE; PMID 14722085]; Sgta [HuRI, IntAct; PMID 25416956, 32296183]; [this gene product] [BioGRID, DIP, HINT, HPRD, IntAct, Lit-BM-17; PMID 10531064, 20208545, 10638746, 14980223, 17420467, 21788477, 29302006, 29950717, 30850661, 32304700, 32592192, 33879614, 35875870, 23384347]

Target: Tfrc
Identifier: Q62351
Protein name: Transferrin receptor protein 1